Pathway: Galactose metabolism - Sulfuricaulis limicola
KEGG pathway slim00052
Organism: Sulfuricaulis limicola (Prokaryotes > Bacteria > other Gammaproteobacteria > Sulfuricaulis)
Genes are placed on KEGG's reference pathway by orthology. The organism may not use every step.
Class: Metabolism > Carbohydrate metabolism

## Galactose degradation, Leloir pathway, galactose => alpha-D-glucose-1P (module M00632, partly present)
1. D-Galactose => alpha-D-Galactose. Reaction R10619. No gene is listed for this step.
2. alpha-D-Galactose => alpha-D-Galactose 1-phosphate. Reaction R01092. No gene is listed for this step.
3. alpha-D-Galactose 1-phosphate + UDP-glucose <=> UDP-alpha-D-galactose + D-Glucose 1-phosphate. UDP-glucose + alpha-D-Galactose 1-phosphate <=> D-Glucose 1-phosphate + UDP-alpha-D-galactose (R00955, EC 2.7.7.12). Catalysed by UDPglucose--hexose-1-phosphate uridylyltransferase: SCL_0766.
4. UDP-alpha-D-galactose <=> UDP-glucose. UDP-glucose <=> UDP-alpha-D-galactose (R00291, EC 5.1.3.2). Catalysed by UDP-glucose 4-epimerase: SCL_1206.

## Further reactions
* D-Tagatose 6-phosphate <=> D-Tagatose 1,6-bisphosphate. D-Tagatose 6-phosphate + ATP <=> D-Tagatose 1,6-bisphosphate + ADP (R03236, EC 2.7.1.11). Catalysed by ATP-dependent phosphofructokinase / diphosphate-dependent phosphofructokinase: SCL_0319.
* alpha-D-Glucose <=> alpha-D-Glucose 6-phosphate. ATP + alpha-D-Glucose <=> ADP + alpha-D-Glucose 6-phosphate (R01786, EC 2.7.1.2). Catalysed by glucokinase: SCL_1098.
* D-Glucose 1-phosphate <=> UDP-glucose. UTP + D-Glucose 1-phosphate <=> Diphosphate + UDP-glucose (R00289, EC 2.7.7.9). Catalysed by UTP--glucose-1-phosphate uridylyltransferase: SCL_1232.
* D-Glucose 1-phosphate <=> alpha-D-Glucose 6-phosphate (R00959, EC 5.4.2.2). Catalysed by phosphoglucomutase: SCL_0991; phosphomannomutase / phosphoglucomutase: SCL_0473.
